Organism: Solanum tuberosum
Source: MapMan bin assignment (Mercator4 v7, UniTato)

Genes assigned to this bin (4):
Soltu.DM.01G003140, Soltu.DM.04G036470, Soltu.DM.06G029400, Soltu.DM.11G022210

MapMan bin: 14 > 5 > 3 > 8 > 1
Identifier: 14.5.3.8.1
Parent bin: 14 > 5 > 3 > 8
